Pathway: RNA polymerase - Vibrio cidicii
KEGG pathway vcid03020
Organism: Vibrio cidicii (Prokaryotes > Bacteria > other Gammaproteobacteria > Vibrio)
The steps and any description are KEGG's general ones. This genome's genes are matched to them by orthology.
Only part of this genome's gene assignments is listed here.
Class: Genetic Information Processing > Transcription

## Genes
  rpoB (ACSEYT_13895): DNA-directed RNA polymerase subunit beta [K03043; EC 2.7.7.6]
  rpoC (ACSEYT_13890): DNA-directed RNA polymerase subunit beta' [K03046; EC 2.7.7.6]
  rpoZ (ACSEYT_14055): DNA-directed RNA polymerase subunit omega [K03060; EC 2.7.7.6]
